Pentose phosphate pathway in Saccharopolyspora aridisoli

Class: Carbohydrate degradation. Proteins placed by automatic annotation (unreviewed entries).

Sub-pathway: D-ribose 5-phosphate from D-ribulose 5-phosphate (non-oxidative stage)
Step 1 of 1: ribose-5-phosphate isomerase (EC 5.3.1.6). Genes: rpiA (E1161_19240, A0A4R4UMA1)
  aldehydo-D-ribose 5-phosphate = D-ribulose 5-phosphate [RHEA:14657]

Sub-pathway: D-glyceraldehyde 3-phosphate and beta-D-fructose 6-phosphate from D-ribose 5-phosphate and D-xylulose 5-phosphate (non-oxidative stage)
Step 2 of 3: transaldolase (EC 2.2.1.2). Genes: tal (E1161_11540, A0A4R4US49), tal (E1161_00470, A0A4R4V4T6)
  D-sedoheptulose 7-phosphate + D-glyceraldehyde 3-phosphate = D-erythrose 4-phosphate + beta-D-fructose 6-phosphate [RHEA:17053]

Sub-pathway: D-ribulose 5-phosphate from D-glucose 6-phosphate (oxidative stage)
Step 1 of 3: glucose-6-phosphate dehydrogenase (NADP(+)) (EC 1.1.1.49); glucose-6-phosphate dehydrogenase [NAD(P)(+)] (EC 1.1.1.363). Genes: zwf (E1161_11550, A0A4R4UM98)
  D-glucose 6-phosphate + NADP(+) = 6-phospho-D-glucono-1,5-lactone + NADPH + H(+) [RHEA:15841]
Step 2 of 3: 6-phosphogluconolactonase (EC 3.1.1.31). Genes: pgl (E1161_11560, A0A4R4UN87)
  6-phospho-D-glucono-1,5-lactone + H2O = 6-phospho-D-gluconate + H(+) [RHEA:12556]
Step 3 of 3: phosphogluconate dehydrogenase (NADP(+)-dependent, decarboxylating) (EC 1.1.1.44). Genes: gndA (E1161_14875, A0A4R4UNG2)
  6-phospho-D-gluconate + NADP(+) = D-ribulose 5-phosphate + CO2 + NADPH [RHEA:10116]
